A KEGG organism pathway
Organism: Caldalkalibacillus thermarum (Prokaryotes > Bacteria > Bacilli > Caldalkalibacillus)
Genes are placed on KEGG's reference pathway by orthology. The organism may not use every step.
Only part of this genome's gene assignments is listed here.

Reaction sequence 1:
Step 1: Pyruvate + Thiamin diphosphate => 2-(alpha-Hydroxyethyl)thiamine diphosphate. Pyruvate + Thiamin diphosphate <=> 2-(alpha-Hydroxyethyl)thiamine diphosphate + CO2 (R00014, EC 1.2.4.1). Catalysed by pyruvate dehydrogenase E1 component subunit alpha: pdhA (HUR95_01235), pdhA (HUR95_03570), pdhA (HUR95_13870); pyruvate dehydrogenase E1 component subunit beta: HUR95_01230, HUR95_03580, HUR95_13865.
Step 2: 2-(alpha-Hydroxyethyl)thiamine diphosphate + Enzyme N6-(lipoyl)lysine <=> [Dihydrolipoyllysine-residue acetyltransferase] S-acetyldihydrolipoyllysine + Thiamin diphosphate (R03270, EC 1.2.4.1). Catalysed by pyruvate dehydrogenase E1 component subunit alpha: pdhA; pyruvate dehydrogenase E1 component subunit beta: HUR95_01230, HUR95_03580, HUR95_13865.
Step 3: [Dihydrolipoyllysine-residue acetyltransferase] S-acetyldihydrolipoyllysine <=> Acetyl-CoA + Enzyme N6-(dihydrolipoyl)lysine. Acetyl-CoA + Enzyme N6-(dihydrolipoyl)lysine <=> CoA + [Dihydrolipoyllysine-residue acetyltransferase] S-acetyldihydrolipoyllysine (R02569, EC 2.3.1.12). Catalysed by pyruvate dehydrogenase E2 component (dihydrolipoyllysine-residue acetyltransferase): HUR95_01225, HUR95_03585, HUR95_13860.
* Alternative to steps 1-3: Pyruvate => Acetyl-CoA. Pyruvate + CoA + NAD+ <=> Acetyl-CoA + CO2 + NADH + H+ (R00209, EC 1.2.1.104). Catalysed by pyruvate dehydrogenase E1 component subunit alpha: pdhA; pyruvate dehydrogenase E1 component subunit beta: HUR95_01230, HUR95_03580, HUR95_13865; dihydrolipoyl dehydrogenase: lpdA (HUR95_09735), lpdA (HUR95_13855); pyruvate dehydrogenase E2 component (dihydrolipoyllysine-residue acetyltransferase): HUR95_01225, HUR95_03585, HUR95_13860. Alternatively: 2 Reduced ferredoxin + Acetyl-CoA + CO2 + 2 H+ <=> 2 Oxidized ferredoxin + Pyruvate + CoA (R01196, EC 1.2.7.1, 1.2.7.11). Catalysed by pyruvate ferredoxin oxidoreductase alpha subunit: HUR95_13010; pyruvate ferredoxin oxidoreductase gamma subunit: HUR95_13005; 2-oxoglutarate/2-oxoacid ferredoxin oxidoreductase subunit alpha: HUR95_11485; 2-oxoglutarate/2-oxoacid ferredoxin oxidoreductase subunit beta: HUR95_11480.
Step 4: Enzyme N6-(dihydrolipoyl)lysine <=> Enzyme N6-(lipoyl)lysine. Enzyme N6-(dihydrolipoyl)lysine + NAD+ <=> Enzyme N6-(lipoyl)lysine + NADH + H+ (R07618, EC 1.8.1.4). Catalysed by dihydrolipoyl dehydrogenase: lpdA.

Reaction sequence 2:
Step 1: Acetyl-CoA <=> Acetyl phosphate. Acetyl-CoA + Orthophosphate <=> CoA + Acetyl phosphate (R00230, EC 2.3.1.8). Catalysed by putative phosphotransacetylase: HUR95_02325, HUR95_07730.
Step 2: Acetyl phosphate <=> Acetate. ATP + Acetate <=> ADP + Acetyl phosphate (R00315, EC 2.7.2.1). Catalysed by acetate kinase: HUR95_07725.

Further reactions:
* Oxaloacetate <=> (S)-Malate. (S)-Malate + NAD+ <=> Oxaloacetate + NADH + H+ (R00342, EC 1.1.1.37). Catalysed by malate dehydrogenase: mdh (HUR95_06820).
* Phosphoenolpyruvate => Pyruvate. ATP + Pyruvate <=> ADP + Phosphoenolpyruvate (R00200, EC 2.7.1.40). Catalysed by pyruvate kinase: pyk (HUR95_06790).
* Acetate <=> Acetyl adenylate. ATP + Acetate <=> Diphosphate + Acetyl adenylate (R00316, EC 6.2.1.1). Catalysed by acetyl-CoA synthetase: HUR95_02150, HUR95_03960, acsA (HUR95_13350), acsA (HUR95_13880).
* Acetyl adenylate <=> Acetyl-CoA. Acetyl adenylate + CoA <=> AMP + Acetyl-CoA (R00236, EC 6.2.1.1). Catalysed by acetyl-CoA synthetase: HUR95_02150, HUR95_03960, acsA.
* Acetyl-CoA => Acetoacetyl-CoA. 2 Acetyl-CoA <=> CoA + Acetoacetyl-CoA (R00238, EC 2.3.1.9). Catalysed by acetyl-CoA C-acetyltransferase: HUR95_01770, HUR95_01925, HUR95_15240, HUR95_15260.
* Acetyl-CoA => (S)-Malate. (S)-Malate + CoA <=> Acetyl-CoA + H2O + Glyoxylate (R00472, EC 2.3.3.9). Catalysed by malate synthase: aceB (HUR95_10240).
* (S)-Malate <=> Pyruvate. (S)-Malate + NAD+ <=> Pyruvate + CO2 + NADH + H+ (R00214, EC 1.1.1.38). Catalysed by malate dehydrogenase (oxaloacetate-decarboxylating): HUR95_06765.
* Pyruvate => Oxaloacetate. ATP + Pyruvate + HCO3- <=> ADP + Orthophosphate + Oxaloacetate (R00344, EC 6.4.1.1). Catalysed by pyruvate carboxylase: pyc (HUR95_13335).
* Acetyl-CoA => Malonyl-CoA. ATP + Acetyl-CoA + HCO3- <=> ADP + Orthophosphate + Malonyl-CoA (R00742, EC 6.4.1.2). Catalysed by acetyl-CoA carboxylase, biotin carboxylase subunit: accC (HUR95_09610), HUR95_12535; acetyl-CoA carboxylase carboxyl transferase subunit alpha: accA (HUR95_06780); acetyl-CoA carboxylase carboxyl transferase subunit beta: accD (HUR95_06775); acetyl-CoA carboxylase biotin carboxyl carrier protein: HUR95_12530.
* Acetyl-CoA => alpha-Isopropylmalate. alpha-Isopropylmalate + CoA <=> Acetyl-CoA + 3-Methyl-2-oxobutanoic acid + H2O (R01213, EC 2.3.3.13). Catalysed by 2-isopropylmalate synthase: HUR95_06965, cimA (HUR95_08780).
* (R)-Lactate => Pyruvate. (R)-Lactate + 2 Ferricytochrome c <=> Pyruvate + 2 Ferrocytochrome c + 2 H+ (R00197, EC 1.1.2.4). Catalysed by D-lactate dehydrogenase (cytochrome): HUR95_01220, HUR95_01505.
* Oxaloacetate <=> Phosphoenolpyruvate. ATP + Oxaloacetate <=> ADP + Phosphoenolpyruvate + CO2 (R00341, EC 4.1.1.49). Catalysed by phosphoenolpyruvate carboxykinase (ATP): pckA (HUR95_07150).
* Phosphoenolpyruvate => Pyruvate. Nucleoside triphosphate + Pyruvate <=> NDP + Phosphoenolpyruvate (R02320, EC 2.7.1.40). Catalysed by pyruvate kinase: pyk.
* (S)-Malate <=> Fumarate. (S)-Malate <=> Fumarate + H2O (R01082, EC 4.2.1.2). Catalysed by fumarate hydratase, class I: HUR95_04840.
* Acetaldehyde <=> Acetate. Acetaldehyde + NAD+ + H2O <=> Acetate + NADH + H+ (R00710, EC 1.2.1.3). Catalysed by aldehyde dehydrogenase (NAD+): HUR95_01470, HUR95_07910.
* (R)-S-Lactoylglutathione => (R)-Lactate. (R)-S-Lactoylglutathione + H2O <=> Glutathione + (R)-Lactate (R01736, EC 3.1.2.6). Catalysed by hydroxyacylglutathione hydrolase: HUR95_12815.

Other genes on the map:
* HUR95_08830: fumarylacetoacetate hydrolase family protein [K29029; EC 5.3.2.2]

The pathway described above: Pyruvate metabolism - Caldalkalibacillus thermarum
KEGG pathway cthu00620
Class: Metabolism > Carbohydrate metabolism

Modules complete in this genome:
* Phosphate acetyltransferase-acetate kinase pathway, acetyl-CoA => acetate (M00579)
* Pyruvate oxidation, pyruvate => acetyl-CoA (M00307)
